One subsystem of EMBL GEMs Mycobacterium salmoniphilum D16Q15, a genome-scale metabolic model of Mycobacterium salmoniphilum D16Q15: 8 reactions and 5 genes.
The model file names no subsystems; reactions are grouped by the subsystem or pathway that their identifiers have in BiGG, VMH, KEGG or MetaCyc, so a group may be only a fragment of its pathway.

reaction | equation | compartment | EC | gene rule | PMID
Aldehyde dehydrogenase  propanal  NAD | H2O + NAD+ + Propanal → 2 H+ + NADH + Propionate (n-C3:0) | cytosol | - | WP_078325873.1 or WP_078325919.1 | -
Aldehyde dehydrogenase  aminoacetaldehyde  NAD | H2O + NAD+ + Aminoacetaldehyde → Glycine + H+ + NADH | cytosol | - | WP_078325873.1 or WP_078325919.1 | -
Aldehyde dehydrogenase  hexanal  NAD | H2O + NAD+ + Hexanal → 2 H+ + Hexanoate (n-C6:0) + NADH | cytosol | 1.2.1.3, 1.2.1.36, 1.2.1.48 | WP_078325873.1 or WP_078325919.1 | -
Arabinose reductase | L-Arabinose + H+ + NADPH ⇌ NADP+ + L Arabinitol | cytosol | 1.1.1.2, 1.1.1.21 | WP_078325378.1 | -
Beta glucosidase  cellobiose | H2O + Cellobiose → 2 D-Glucose | extracellular space | 3.2.1.21, 3.2.1.74 | WP_078326798.1 | -
Beta glucosidase  methyl alpha D glucoside | H2O + Alpha Methyl D glucoside → D-Glucose + Methanol | extracellular space | 3.2.1.21 | WP_078326798.1 | -
Beta glucosidase | H2O + Beta Methylglucoside → D-Glucose + Methanol | extracellular space | 3.2.1.21 | WP_078326798.1 | -
Tartrate decarboxylase | H+ + L-tartrate → CO2 + (R)-Glycerate | cytosol | 4.1.1.73 | WP_078325974.1 | -

Subsystem: Carbohydrates and related molecules